One subsystem of EMBL GEMs Thermosipho atlanticus DSM 15807, a genome-scale metabolic model of Thermosipho atlanticus DSM 15807: 100 reactions and 12 genes.
The model file names no subsystems; reactions are grouped by the subsystem or pathway that their identifiers have in BiGG, VMH, KEGG or MetaCyc, so a group may be only a fragment of its pathway.

1. Acyl-(acyl carrier protein):phosphate acyltransferase (C12:0)
   Dodecanoyl-ACP (n-C12:0ACP) + H+ + Phosphate => Acyl carrier protein + Dodecanoly-phosphate (n-C12:0)  (cytosol)
   Genes: WP_073073253.1

2. Acyl-phosphate:glycerol-3-phosphate acyltransferase (C12:0)
   Dodecanoly-phosphate (n-C12:0) + Glycerol 3-phosphate => 1-dodecanoyl-sn-glycerol 3-phosphate + H+ + Phosphate  (cytosol)
   Genes: WP_073073286.1

3. 1-tetradecanoyl-sn-glycerol 3-phosphate O-acyltransferase (n-C12:0), EC 2.3.1.51
   1-dodecanoyl-sn-glycerol 3-phosphate + Dodecanoyl-ACP (n-C12:0ACP) => Acyl carrier protein + 1,2-didodecanoyl-sn-glycerol 3-phosphate  (cytosol)

4. CDP-diacylglycerol synthetase (n-C12:0), EC 2.7.7.41
   CTP + H+ + 1,2-didodecanoyl-sn-glycerol 3-phosphate => CDP-1,2-didodecanoylglycerol + Diphosphate  (cytosol)
   Genes: WP_073071393.1

5. Phosphatidylglycerol synthase (n-C12:0), EC 2.7.8.5
   CDP-1,2-didodecanoylglycerol + Glycerol 3-phosphate => CMP + H+ + Phosphatidylglycerophosphate (didodecanoyl, n-C12:0)  (cytosol)
   Genes: WP_073073962.1

6. Phosphatidylserine syntase (n-C12:0), EC 2.7.8.8
   CDP-1,2-didodecanoylglycerol + L-Serine => CMP + H+ + Phosphatidylserine (didodecanoyl, n-C12:0)  (cytosol)

7. Phosphatidylserine decarboxylase (n-C12:0), EC 4.1.1.65
   H+ + Phosphatidylserine (didodecanoyl, n-C12:0) => CO2 + Phosphatidylethanolamine (didodecanoyl, n-C12:0)  (cytosol)

8. Acylphosphatase (C12:0)
   Dodecanoly-phosphate (n-C12:0) + H2O => Dodecanoate (n-C12:0) + 2 H+ + Phosphate  (cytosol)
   Genes: WP_073072591.1

9. 2-acyl-glycerophospho-glycerol acyltransferase (n-C12:0)
   2-Acyl-sn-glycero-3-phosphoglycerol (n-C12:0) + ATP + Dodecanoate (n-C12:0) => AMP + Phosphatidylglycerol (didodecanoyl, n-C12:0) + Diphosphate  (cytosol)

10. Acyl-(acyl carrier protein):phosphate acyltransferase (C14:0)
   H+ + Myristoyl-ACP (n-C14:0ACP) + Phosphate => Acyl carrier protein + Tetradecanoyl-phosphate (n-C14:0)  (cytosol)
   Genes: WP_073073253.1

11. Acyl-phosphate:glycerol-3-phosphate acyltransferase (C14:0)
   Glycerol 3-phosphate + Tetradecanoyl-phosphate (n-C14:0) => 1-tetradecanoyl-sn-glycerol 3-phosphate + H+ + Phosphate  (cytosol)
   Genes: WP_073073286.1

12. 1-tetradecanoyl-sn-glycerol 3-phosphate O-acyltransferase (n-C14:0), EC 2.3.1.51
   1-tetradecanoyl-sn-glycerol 3-phosphate + Myristoyl-ACP (n-C14:0ACP) => Acyl carrier protein + 1,2-ditetradecanoyl-sn-glycerol 3-phosphate  (cytosol)

13. CDP-diacylglycerol synthetase (n-C14:0), EC 2.7.7.41
   CTP + H+ + 1,2-ditetradecanoyl-sn-glycerol 3-phosphate => CDP-1,2-ditetradecanoylglycerol + Diphosphate  (cytosol)
   Genes: WP_073071393.1

14. Phosphatidylglycerol synthase (n-C14:0)
   CDP-1,2-ditetradecanoylglycerol + Glycerol 3-phosphate => CMP + H+ + Phosphatidylglycerophosphate (ditetradecanoyl, n-C14:0)  (cytosol)
   Genes: WP_073073962.1

15. Phosphatidylglycerol phosphate phosphatase (n-C14:0)
   H2O + Phosphatidylglycerophosphate (ditetradecanoyl, n-C14:0) => Phosphatidylglycerol (ditetradecanoyl, n-C14:0) + Phosphate  (cytosol)

16. Acyl-(acyl carrier protein):phosphate acyltransferase (C14:1)
   H+ + Phosphate + Cis-tetradec-7-enoyl-[acyl-carrier protein] (n-C14:1) => Acyl carrier protein + Tetradecanoyl-phosphate (n-C14:1)  (cytosol)
   Genes: WP_073073253.1

17. Acylphosphatase (C14:1)
   H2O + Tetradecanoyl-phosphate (n-C14:1) => 2 H+ + Phosphate + Tetradecenoate (n-C14:1)  (cytosol)
   Genes: WP_073072591.1

18. Acyl-(acyl carrier protein):phosphate acyltransferase (C16:0)
   H+ + Palmitoyl-ACP (n-C16:0ACP) + Phosphate => Acyl carrier protein + Hexadecanoyl-phosphate (n-C16:0)  (cytosol)
   Genes: WP_073073253.1

19. Acyl-phosphate:glycerol-3-phosphate acyltransferase (C16:0)
   Glycerol 3-phosphate + Hexadecanoyl-phosphate (n-C16:0) => 1-hexadecanoyl-sn-glycerol 3-phosphate + H+ + Phosphate  (cytosol)
   Genes: WP_073073286.1

20. 1-hexadecanoyl-sn-glycerol 3-phosphate O-acyltransferase (n-C16:0), EC 2.3.1.51
   1-hexadecanoyl-sn-glycerol 3-phosphate + Palmitoyl-ACP (n-C16:0ACP) => Acyl carrier protein + 1,2-dihexadecanoyl-sn-glycerol 3-phosphate  (cytosol)
   Genes: WP_073072319.1

21. CDP-diacylglycerol synthetase (n-C16:0), EC 2.7.7.41
   CTP + H+ + 1,2-dihexadecanoyl-sn-glycerol 3-phosphate => CDP-1,2-dihexadecanoylglycerol + Diphosphate  (cytosol)
   Genes: WP_073070856.1 or WP_073071393.1

22. Phosphatidylglycerol synthase (n-C16:0), EC 2.7.8.5
   CDP-1,2-dihexadecanoylglycerol + Glycerol 3-phosphate => CMP + H+ + Phosphatidylglycerophosphate (dihexadecanoyl, n-C16:0)  (cytosol)
   Genes: WP_073073962.1

23. Phosphatidylserine syntase (n-C16:0), EC 2.7.8.8
   CDP-1,2-dihexadecanoylglycerol + L-Serine => CMP + H+ + Phosphatidylserine (dihexadecanoyl, n-C16:0)  (cytosol)

24. Phosphatidylserine decarboxylase (n-C16:0), EC 4.1.1.65
   H+ + Phosphatidylserine (dihexadecanoyl, n-C16:0) => CO2 + Phosphatidylethanolamine (dihexadecanoyl, n-C16:0)  (cytosol)

25. Acyl-(acyl carrier protein):phosphate acyltransferase (C16:1)
   H+ + Cis-hexadec-9-enoyl-[acyl-carrier protein] (n-C16:1) + Phosphate => Acyl carrier protein + Hexadecanoyl-phosphate (n-C16:1)  (cytosol)
   Genes: WP_073073253.1

26. Acyl-phosphate:glycerol-3-phosphate acyltransferase (C16:1)
   Glycerol 3-phosphate + Hexadecanoyl-phosphate (n-C16:1) => 1-hexadec-9-enoyl-sn-glycerol 3-phosphate + H+ + Phosphate  (cytosol)
   Genes: WP_073073286.1

27. 1-hexadec-7-enoyl-sn-glycerol 3-phosphate O-acyltransferase (n-C16:1), EC 2.3.1.51
   1-hexadec-9-enoyl-sn-glycerol 3-phosphate + Cis-hexadec-9-enoyl-[acyl-carrier protein] (n-C16:1) => Acyl carrier protein + 1,2-dihexadec-9-enoyl-sn-glycerol 3-phosphate  (cytosol)

28. CDP-diacylglycerol synthetase (n-C16:1), EC 2.7.7.41
   CTP + H+ + 1,2-dihexadec-9-enoyl-sn-glycerol 3-phosphate => CDP-1,2-dihexadec-9-enoylglycerol + Diphosphate  (cytosol)
   Genes: WP_073071393.1

29. Phosphatidylglycerol synthase (n-C16:1), EC 2.7.8.5
   CDP-1,2-dihexadec-9-enoylglycerol + Glycerol 3-phosphate => CMP + H+ + Phosphatidylglycerophosphate (dihexadec-9-enoyl, n-C16:1)  (cytosol)
   Genes: WP_073073962.1

30. Phosphatidylglycerol phosphate phosphatase (n-C16:1), EC 3.1.3.27
   H2O + Phosphatidylglycerophosphate (dihexadec-9-enoyl, n-C16:1) => Phosphatidylglycerol (dihexadec-9-enoyl, n-C16:1) + Phosphate  (cytosol)

31. Acyl-(acyl carrier protein):phosphate acyltransferase (C18:0)
   H+ + Octadecanoyl-ACP (n-C18:0ACP) + Phosphate => Acyl carrier protein + Octadecanoyl-phosphate (n-C18:0)  (cytosol)
   Genes: WP_073073253.1

32. Acyl-phosphate:glycerol-3-phosphate acyltransferase (C18:0)
   Glycerol 3-phosphate + Octadecanoyl-phosphate (n-C18:0) => 1-octadecanoyl-sn-glycerol 3-phosphate + H+ + Phosphate  (cytosol)
   Genes: WP_073073286.1

33. 1-octadecanoyl-sn-glycerol 3-phosphate O-acyltransferase (n-C18:0), EC 2.3.1.51
   1-octadecanoyl-sn-glycerol 3-phosphate + Octadecanoyl-ACP (n-C18:0ACP) => Acyl carrier protein + 1,2-dioctadecanoyl-sn-glycerol 3-phosphate  (cytosol)

34. CDP-diacylglycerol synthetase (n-C18:0), EC 2.7.7.41
   CTP + H+ + 1,2-dioctadecanoyl-sn-glycerol 3-phosphate => CDP-1,2-dioctadecanoylglycerol + Diphosphate  (cytosol)
   Genes: WP_073071393.1

35. Phosphatidylglycerol synthase (n-C18:0), EC 2.7.8.5
   CDP-1,2-dioctadecanoylglycerol + Glycerol 3-phosphate => CMP + H+ + Phosphatidylglycerophosphate (dioctadecanoyl, n-C18:0)  (cytosol)
   Genes: WP_073073962.1

36. Phosphatidylserine syntase (n-C18:0), EC 2.7.8.8
   CDP-1,2-dioctadecanoylglycerol + L-Serine => CMP + H+ + Phosphatidylserine (dioctadecanoyl, n-C18:0)  (cytosol)

37. Phosphatidylserine decarboxylase (n-C18:0), EC 4.1.1.65
   H+ + Phosphatidylserine (dioctadecanoyl, n-C18:0) => CO2 + Phosphatidylethanolamine (dioctadecanoyl, n-C18:0)  (cytosol)

38. Acyl-(acyl carrier protein):phosphate acyltransferase (C18:1)
   H+ + Cis-octadec-11-enoyl-[acyl-carrier protein] (n-C18:1) + Phosphate => Acyl carrier protein + Octadecanoyl-phosphate (n-C18:1)  (cytosol)
   Genes: WP_073073253.1

39. Acyl-phosphate:glycerol-3-phosphate acyltransferase (C18:1)
   Glycerol 3-phosphate + Octadecanoyl-phosphate (n-C18:1) => 1-octadec-11-enoyl-sn-glycerol 3-phosphate + H+ + Phosphate  (cytosol)
   Genes: WP_073073286.1

40. 1-octadec-7-enoyl-sn-glycerol 3-phosphate O-acyltransferase (n-C18:1), EC 2.3.1.51
   1-octadec-11-enoyl-sn-glycerol 3-phosphate + Cis-octadec-11-enoyl-[acyl-carrier protein] (n-C18:1) => Acyl carrier protein + 1,2-dioctadec-11-enoyl-sn-glycerol 3-phosphate  (cytosol)

41. CDP-diacylglycerol synthetase (n-C18:1), EC 2.7.7.41
   CTP + H+ + 1,2-dioctadec-11-enoyl-sn-glycerol 3-phosphate => CDP-1,2-dioctadec-11-enoylglycerol + Diphosphate  (cytosol)
   Genes: WP_073071393.1

42. Phosphatidylglycerol synthase (n-C18:1), EC 2.7.8.5
   CDP-1,2-dioctadec-11-enoylglycerol + Glycerol 3-phosphate => CMP + H+ + Phosphatidylglycerophosphate (dioctadec-11-enoyl, n-C18:1)  (cytosol)
   Genes: WP_073073962.1

43. Phosphatidylglycerol phosphate phosphatase (n-C18:1), EC 3.1.3.27
   H2O + Phosphatidylglycerophosphate (dioctadec-11-enoyl, n-C18:1) => Phosphatidylglycerol (dioctadec-11-enoyl, n-C18:1) + Phosphate  (cytosol)

44. Acylphosphatase (C18:1)
   H2O + Octadecanoyl-phosphate (n-C18:1) => 2 H+ + Octadecenoate (n-C18:1) + Phosphate  (cytosol)
   Genes: WP_073072591.1

45. 2-acyl-glycerophospho-ethanolamine acyltransferase (n-C18:1)
   2-Acyl-sn-glycero-3-phosphoethanolamine (n-C18:1) + ATP + Octadecenoate (n-C18:1) => AMP + Phosphatidylethanolamine (dioctadec-11-enoyl, n-C18:1) + Diphosphate  (cytosol)

46. Diacylglycerol kinase (n-C14:0)
   1,2-Diacyl-sn-glycerol (ditetradecanoyl, n-C14:0) + ATP => ADP + H+ + 1,2-ditetradecanoyl-sn-glycerol 3-phosphate  (cytosol)
   Genes: WP_084728038.1

47. Diacylglycerol kinase (n-C16:0), EC 2.7.1.107
   1,2-Diacyl-sn-glycerol (dihexadecanoyl, n-C16:0) + ATP => ADP + H+ + 1,2-dihexadecanoyl-sn-glycerol 3-phosphate  (cytosol)
   Genes: WP_084728038.1

48. Diacylglycerol kinase (n-C16:1)
   1,2-Diacyl-sn-glycerol (dihexadec-9-enoyl, n-C16:1) + ATP => ADP + H+ + 1,2-dihexadec-9-enoyl-sn-glycerol 3-phosphate  (cytosol)
   Genes: WP_084728038.1

49. Diacylglycerol kinase (n-C18:0)
   1,2-Diacyl-sn-glycerol (dioctadecanoyl, n-C18:0) + ATP => ADP + H+ + 1,2-dioctadecanoyl-sn-glycerol 3-phosphate  (cytosol)
   Genes: WP_084728038.1

50. Diacylglycerol kinase (n-C18:1)
   1,2-Diacyl-sn-glycerol (dioctadec-11-enoyl, n-C18:1) + ATP => ADP + H+ + 1,2-dioctadec-11-enoyl-sn-glycerol 3-phosphate  (cytosol)
   Genes: WP_084728038.1

51. Lysophospholipase L2 (2-acylglycerophosphotidate, n-C14:0), EC 3.1.1.5
   2-tetradecanoyl-sn-glycerol 3-phosphate + H2O => Glycerol 3-phosphate + 2 H+ + Tetradecanoate (n-C14:0)  (cytosol)

52. Glycerol-3-phosphate acyltransferase (C12:0), EC 2.3.1.15
   Dodecanoyl-ACP (n-C12:0ACP) + Glycerol 3-phosphate => 1-dodecanoyl-sn-glycerol 3-phosphate + Acyl carrier protein  (cytosol)
   Genes: WP_073073253.1

53. Glycerol-3-phosphate acyltransferase (C14:0), EC 2.3.1.15
   Glycerol 3-phosphate + Myristoyl-ACP (n-C14:0ACP) => 1-tetradecanoyl-sn-glycerol 3-phosphate + Acyl carrier protein  (cytosol)
   Genes: WP_073073253.1

54. Glycerol-3-phosphate acyltransferase (C16:0), EC 2.3.1.15
   Glycerol 3-phosphate + Palmitoyl-ACP (n-C16:0ACP) => 1-hexadecanoyl-sn-glycerol 3-phosphate + Acyl carrier protein  (cytosol)
   Genes: WP_073073253.1

55. Glycerol-3-phosphate acyltransferase (C16:1), EC 2.3.1.15
   Glycerol 3-phosphate + Cis-hexadec-9-enoyl-[acyl-carrier protein] (n-C16:1) => 1-hexadec-9-enoyl-sn-glycerol 3-phosphate + Acyl carrier protein  (cytosol)
   Genes: WP_073073253.1

56. Glycerol-3-phosphate acyltransferase (C18:0), EC 2.3.1.15
   Glycerol 3-phosphate + Octadecanoyl-ACP (n-C18:0ACP) => 1-octadecanoyl-sn-glycerol 3-phosphate + Acyl carrier protein  (cytosol)
   Genes: WP_073073253.1

57. Glycerol-3-phosphate acyltransferase (C18:1), EC 2.3.1.15
   Glycerol 3-phosphate + Cis-octadec-11-enoyl-[acyl-carrier protein] (n-C18:1) => 1-octadec-11-enoyl-sn-glycerol 3-phosphate + Acyl carrier protein  (cytosol)
   Genes: WP_073073253.1

58. Glycerol-3-phosphate dehydrogenase (NAD), EC 1.1.1.94
   Glycerol 3-phosphate + Nicotinamide adenine dinucleotide <=> Dihydroxyacetone phosphate + H+ + Nicotinamide adenine dinucleotide - reduced  (cytosol)
   Genes: WP_073072887.1 or WP_073073878.1

59. 2-acyl-glycerophospho-ethanolamine acyltransferase (n-C14:0)
   2-Acyl-sn-glycero-3-phosphoethanolamine (n-C14:0) + ATP + Tetradecanoate (n-C14:0) => AMP + Phosphatidylethanolamine (ditetradecanoyl, n-C14:0) + Diphosphate  (cytosol)

60. Lysophospholipase L2 (2-acylglycerophosphotidate, n-C16:1)
   2-hexadec-9-enoyl-sn-glycerol 3-phosphate + H2O => Glycerol 3-phosphate + 2 H+ + Hexadecenoate (n-C16:1)  (cytosol)

61. Lysophospholipase L2 (2-acylglycerophosphoethanolamine, n-C12:0)
   2-Acyl-sn-glycero-3-phosphoethanolamine (n-C12:0) + H2O => Dodecanoate (n-C12:0) + Sn-Glycero-3-phosphoethanolamine + H+  (cytosol)

62. Glycerophosphodiester phosphodiesterase (Glycerophosphoethanolamine), EC 3.1.4.46
   Sn-Glycero-3-phosphoethanolamine + H2O => Ethanolamine + Glycerol 3-phosphate + H+  (cytosol)
   Genes: WP_073071737.1

63. Lysophospholipase L2 (2-acylglycerophosphoethanolamine, n-C16:0), EC 3.1.1.5
   2-Acyl-sn-glycero-3-phosphoethanolamine (n-C16:0) + H2O => Sn-Glycero-3-phosphoethanolamine + H+ + Hexadecanoate (n-C16:0)  (cytosol)
   Genes: WP_073072118.1

64. 2-acyl-glycerophospho-glycerol acyltransferase (n-C16:0)
   2-Acyl-sn-glycero-3-phosphoglycerol (n-C16:0) + ATP + Hexadecanoate (n-C16:0) => AMP + Phosphatidylglycerol (dihexadecanoyl, n-C16:0) + Diphosphate  (cytosol)

65. Lysophospholipase L2 (2-acylglycerophosphoethanolamine, n-C18:0), EC 3.1.1.5
   2-Acyl-sn-glycero-3-phosphoethanolamine (n-C18:0) + H2O => Sn-Glycero-3-phosphoethanolamine + H+ + Octadecanoate (n-C18:0)  (cytosol)
   Genes: WP_073072118.1

66. 2-acyl-glycerophospho-glycerol acyltransferase (n-C18:0)
   2-Acyl-sn-glycero-3-phosphoglycerol (n-C18:0) + ATP + Octadecanoate (n-C18:0) => AMP + Phosphatidylglycerol (dioctadecanoyl, n-C18:0) + Diphosphate  (cytosol)

67. Lysophospholipase L2 (2-acylglycerophosphoglycerol, n-C12:0)
   2-Acyl-sn-glycero-3-phosphoglycerol (n-C12:0) + H2O => Dodecanoate (n-C12:0) + Glycerophosphoglycerol + H+  (cytosol)

68. Glycerophosphodiester phosphodiesterase (Glycerophosphoglycerol), EC 3.1.4.46
   Glycerophosphoglycerol + H2O => Glycerol + Glycerol 3-phosphate + H+  (cytosol)

69. Phosphatidate phosphatase (periplasmic, n-C16:0), EC 3.1.3.4
   H2O + 1,2-dihexadecanoyl-sn-glycerol 3-phosphate => 1,2-Diacyl-sn-glycerol (dihexadecanoyl, n-C16:0) + Phosphate  (periplasm)

70. Phosphatidate phosphatase (periplasmic, n-C18:0)
   H2O + 1,2-dioctadecanoyl-sn-glycerol 3-phosphate => 1,2-Diacyl-sn-glycerol (dioctadecanoyl, n-C18:0) + Phosphate  (periplasm)

71. Phosphatidate phosphatase (periplasmic, n-C18:1)
   H2O + 1,2-dioctadec-11-enoyl-sn-glycerol 3-phosphate => 1,2-Diacyl-sn-glycerol (dioctadec-11-enoyl, n-C18:1) + Phosphate  (periplasm)

72. Phosphatidylglycerol phosphate phosphatase (periplasm, n-C14:0), EC 3.1.3.27
   H2O + Phosphatidylglycerophosphate (didodecanoyl, n-C12:0) => Phosphatidylglycerol (didodecanoyl, n-C12:0) + Phosphate  (periplasm)

73. Phospholipase A1 (phosphatidylglycerol, n-C12:0) (periplasm)
   H2O + Phosphatidylglycerol (didodecanoyl, n-C12:0) => 2-Acyl-sn-glycero-3-phosphoglycerol (n-C12:0) + Dodecanoate (n-C12:0) + H+  (periplasm)

74. Phosphatidylglycerol phosphate phosphatase (periplasm, n-C14:0)
   H2O + Phosphatidylglycerophosphate (ditetradecanoyl, n-C14:0) => Phosphatidylglycerol (ditetradecanoyl, n-C14:0) + Phosphate  (periplasm)

75. Cardiolipin synthase (periplasmic, n-C14:0)
   2 Phosphatidylglycerol (ditetradecanoyl, n-C14:0) <=> Cardiolipin (tetratetradecanoyl, n-C14:0) + Glycerol  (periplasm)

76. Cardiolipin hydrolase (periplasm, n-C14:0)
   Cardiolipin (tetratetradecanoyl, n-C14:0) + H2O => H+ + 1,2-ditetradecanoyl-sn-glycerol 3-phosphate + Phosphatidylglycerol (ditetradecanoyl, n-C14:0)  (periplasm)

77. Phosphatidate phosphatase (periplasmic, n-C14:0)
   H2O + 1,2-ditetradecanoyl-sn-glycerol 3-phosphate => 1,2-Diacyl-sn-glycerol (ditetradecanoyl, n-C14:0) + Phosphate  (periplasm)

78. Phospholipase A1 (phosphatidate, n-C14:0) (periplasm), EC 3.1.1.32
   H2O + 1,2-ditetradecanoyl-sn-glycerol 3-phosphate => 2-tetradecanoyl-sn-glycerol 3-phosphate + Tetradecanoate (n-C14:0)  (periplasm)

79. Cardiolipin synthase (periplasmic, n-C16:1)
   2 Phosphatidylglycerol (dihexadec-9-enoyl, n-C16:1) <=> Cardiolipin (tetrahexadec-9-enoyl, n-C16:1) + Glycerol  (periplasm)

80. Cardiolipin hydrolase (periplasm, n-C16:1)
   Cardiolipin (tetrahexadec-9-enoyl, n-C16:1) + H2O => H+ + 1,2-dihexadec-9-enoyl-sn-glycerol 3-phosphate + Phosphatidylglycerol (dihexadec-9-enoyl, n-C16:1)  (periplasm)

81. Phosphatidate phosphatase (periplasmic, n-C16:1)
   H2O + 1,2-dihexadec-9-enoyl-sn-glycerol 3-phosphate => 1,2-Diacyl-sn-glycerol (dihexadec-9-enoyl, n-C16:1) + Phosphate  (periplasm)

82. Phospholipase A1 (phosphatidate, n-C16:1) (periplasm)
   H2O + 1,2-dihexadec-9-enoyl-sn-glycerol 3-phosphate => 2-hexadec-9-enoyl-sn-glycerol 3-phosphate + Hexadecenoate (n-C16:1)  (periplasm)

83. Phosphatidylglycerol phosphate phosphatase (periplasm, n-C16:0), EC 3.1.3.27
   H2O + Phosphatidylglycerophosphate (dihexadecanoyl, n-C16:0) => Phosphatidylglycerol (dihexadecanoyl, n-C16:0) + Phosphate  (periplasm)

84. Phospholipase A1 (phosphatidylglycerol, n-C16:0) (periplasm)
   H2O + Phosphatidylglycerol (dihexadecanoyl, n-C16:0) => 2-Acyl-sn-glycero-3-phosphoglycerol (n-C16:0) + H+ + Hexadecanoate (n-C16:0)  (periplasm)

85. Phospholipase A2 (phosphatidylglycerol, n-C16:0) (periplasm)
   H2O + Phosphatidylglycerol (dihexadecanoyl, n-C16:0) => 1-Acyl-sn-glycero-3-phosphoglycerol (n-C16:0) + H+ + Hexadecanoate (n-C16:0)  (periplasm)

86. Lysophospholipase L1 (2-acylglycerophosphoglycerol, n-C16:0) (periplasm)
   1-Acyl-sn-glycero-3-phosphoglycerol (n-C16:0) + H2O => Glycerophosphoglycerol + H+ + Hexadecanoate (n-C16:0)  (periplasm)

87. Phosphatidylglycerol phosphate phosphatase (periplasm, n-C16:1), EC 3.1.3.27
   H2O + Phosphatidylglycerophosphate (dihexadec-9-enoyl, n-C16:1) => Phosphatidylglycerol (dihexadec-9-enoyl, n-C16:1) + Phosphate  (periplasm)

88. Phosphatidylglycerol phosphate phosphatase (periplasm, n-C18:0), EC 3.1.3.27
   H2O + Phosphatidylglycerophosphate (dioctadecanoyl, n-C18:0) => Phosphatidylglycerol (dioctadecanoyl, n-C18:0) + Phosphate  (periplasm)

89. Phospholipase A1 (phosphatidylglycerol, n-C18:0) (periplasm)
   H2O + Phosphatidylglycerol (dioctadecanoyl, n-C18:0) => 2-Acyl-sn-glycero-3-phosphoglycerol (n-C18:0) + H+ + Octadecanoate (n-C18:0)  (periplasm)

90. Phospholipase A2 (phosphatidylglycerol, n-C18:0) (periplasm)
   H2O + Phosphatidylglycerol (dioctadecanoyl, n-C18:0) => 1-Acyl-sn-glycero-3-phosphoglycerol (n-C18:0) + H+ + Octadecanoate (n-C18:0)  (periplasm)

91. Lysophospholipase L1 (2-acylglycerophosphoglycerol, n-C18:0) (periplasm)
   1-Acyl-sn-glycero-3-phosphoglycerol (n-C18:0) + H2O => Glycerophosphoglycerol + H+ + Octadecanoate (n-C18:0)  (periplasm)

92. Phosphatidylglycerol phosphate phosphatase (periplasm, n-C18:1), EC 3.1.3.27
   H2O + Phosphatidylglycerophosphate (dioctadec-11-enoyl, n-C18:1) => Phosphatidylglycerol (dioctadec-11-enoyl, n-C18:1) + Phosphate  (periplasm)

93. Phospholipase A2 (phosphatidylglycerol, n-C18:1) (periplasm)
   H2O + Phosphatidylglycerol (dioctadec-11-enoyl, n-C18:1) => 1-Acyl-sn-glycero-3-phosphoglycerol (n-C18:1) + H+ + Octadecenoate (n-C18:1)  (periplasm)

94. Lysophospholipase L1 (2-acylglycerophosphoglycerol, n-C18:1) (periplasm)
   1-Acyl-sn-glycero-3-phosphoglycerol (n-C18:1) + H2O => Glycerophosphoglycerol + H+ + Octadecenoate (n-C18:1)  (periplasm)

95. Phospholipase A1 (phosphatidylethanolamine, n-C12:0) (periplasm)
   H2O + Phosphatidylethanolamine (didodecanoyl, n-C12:0) => 2-Acyl-sn-glycero-3-phosphoethanolamine (n-C12:0) + Dodecanoate (n-C12:0) + H+  (periplasm)

96. Phospholipase A1 (phosphatidylethanolamine, n-C14:0) (periplasm)
   H2O + Phosphatidylethanolamine (ditetradecanoyl, n-C14:0) => 2-Acyl-sn-glycero-3-phosphoethanolamine (n-C14:0) + H+ + Tetradecanoate (n-C14:0)  (periplasm)

97. Phospholipase A1 (phosphatidylethanolamine, n-C16:0) (periplasm), EC 3.1.1.32
   H2O + Phosphatidylethanolamine (dihexadecanoyl, n-C16:0) => 2-Acyl-sn-glycero-3-phosphoethanolamine (n-C16:0) + H+ + Hexadecanoate (n-C16:0)  (periplasm)

98. Phospholipase A1 (phosphatidylethanolamine, n-C18:0) (periplasm), EC 3.1.1.32
   H2O + Phosphatidylethanolamine (dioctadecanoyl, n-C18:0) => 2-Acyl-sn-glycero-3-phosphoethanolamine (n-C18:0) + H+ + Octadecanoate (n-C18:0)  (periplasm)

99. Phospholipase A1 (phosphatidylethanolamine, n-C18:1) (periplasm)
   H2O + Phosphatidylethanolamine (dioctadec-11-enoyl, n-C18:1) => 2-Acyl-sn-glycero-3-phosphoethanolamine (n-C18:1) + H+ + Octadecenoate (n-C18:1)  (periplasm)

100. Sulfite reductase
   5 H+ + 3 Nicotinamide adenine dinucleotide - reduced + Sulfite => 3 H2O + Hydrogen sulfide + 3 Nicotinamide adenine dinucleotide  (cytosol)

Genes: WP_073073253.1, WP_073072319.1, WP_073073286.1, WP_073072591.1, WP_084728038.1, WP_073071393.1, WP_073070856.1, WP_073072887.1, WP_073073878.1, WP_073071737.1, WP_073072118.1, WP_073073962.1

Subsystem: Glycerophospholipid metabolism